A KEGG organism pathway
Organism: Clostridium cadaveris (Prokaryotes > Bacteria > Clostridia > Clostridium)
The steps and any description are KEGG's general ones. This genome's genes are matched to them by orthology.

Reaction sequence 1
1. Cob(II)yrinate a,c diamide => Adenosyl cobyrinate a,c diamide. 2 ATP + 2 Cob(II)yrinate a,c diamide + [Reduced NADPH---hemoprotein reductase] <=> 2 Triphosphate + 2 Adenosyl cobyrinate a,c diamide + [Oxidized NADPH---hemoprotein reductase] (R12184, EC 2.5.1.17). Catalysed by cob(I)alamin adenosyltransferase: KQH81_09900; cob(I)alamin adenosyltransferase: cobO (KQH81_09345).
2. Adenosyl cobyrinate a,c diamide => Adenosyl cobyrinate hexaamide. Adenosyl cobyrinate a,c diamide + 4 L-Glutamine + 4 ATP + 4 H2O <=> Adenosyl cobyrinate hexaamide + 4 L-Glutamate + 4 Orthophosphate + 4 ADP (R05225, EC 6.3.5.10). Catalysed by adenosylcobyric acid synthase: KQH81_16625.
3. Adenosyl cobyrinate hexaamide => Adenosyl cobinamide. ATP + Adenosyl cobyrinate hexaamide + (R)-1-Aminopropan-2-ol <=> ADP + Orthophosphate + Adenosyl cobinamide (R07302, EC 6.3.1.10). Catalysed by adenosylcobinamide-phosphate synthase: cbiB (KQH81_00770).
4. Adenosyl cobinamide => Adenosyl cobinamide phosphate. Adenosyl cobinamide + ATP <=> Adenosyl cobinamide phosphate + ADP (R05221, EC 2.7.1.156). Catalysed by adenosylcobinamide kinase / adenosylcobinamide-phosphate guanylyltransferase: cobU (KQH81_13170). Alternatively: Adenosyl cobinamide + GTP <=> Adenosyl cobinamide phosphate + GDP (R06558, EC 2.7.1.156). Catalysed by adenosylcobinamide kinase / adenosylcobinamide-phosphate guanylyltransferase: cobU.
Alternative to steps 3-4: Adenosyl cobyrinate hexaamide => Adenosyl cobinamide phosphate. Adenosyl cobyrinate hexaamide + D-1-Aminopropan-2-ol O-phosphate + ATP <=> Adenosyl cobinamide phosphate + ADP + Orthophosphate (R06529, EC 6.3.1.10). Catalysed by adenosylcobinamide-phosphate synthase: cbiB.
5. Adenosyl cobinamide phosphate => Adenosine-GDP-cobinamide. Adenosyl cobinamide phosphate + GTP <=> Adenosine-GDP-cobinamide + Diphosphate (R05222, EC 2.7.7.62). Catalysed by adenosylcobinamide kinase / adenosylcobinamide-phosphate guanylyltransferase: cobU.
6. New starting compound: Dimethylbenzimidazole => N1-(5-Phospho-alpha-D-ribosyl)-5,6-dimethylbenzimidazole. Nicotinate D-ribonucleotide + Dimethylbenzimidazole <=> Nicotinate + N1-(5-Phospho-alpha-D-ribosyl)-5,6-dimethylbenzimidazole + H+ (R04148, EC 2.4.2.21). Catalysed by nicotinate-nucleotide--dimethylbenzimidazole phosphoribosyltransferase: cobT (KQH81_13180).
7. N1-(5-Phospho-alpha-D-ribosyl)-5,6-dimethylbenzimidazole => alpha-Ribazole. N1-(5-Phospho-alpha-D-ribosyl)-5,6-dimethylbenzimidazole + H2O <=> alpha-Ribazole + Orthophosphate (R04594, EC 3.1.3.73). Catalysed by alpha-ribazole phosphatase: cobC (KQH81_13175).
8. Adenosine-GDP-cobinamide + alpha-Ribazole => Cobamide coenzyme. Cobamide coenzyme + GMP <=> Adenosine-GDP-cobinamide + alpha-Ribazole (R05223, EC 2.7.8.26). Catalysed by adenosylcobinamide-GDP ribazoletransferase: cobS (KQH81_13165).

Reaction sequence 2 (genes listed for only part of it)
1. Uroporphyrinogen III => Precorrin 2. 2 S-Adenosyl-L-methionine + Uroporphyrinogen III <=> 2 S-Adenosyl-L-homocysteine + Precorrin 2 (R03194, EC 2.1.1.107). Catalysed by uroporphyrinogen III methyltransferase / synthase: cobA (KQH81_13705).
2. Precorrin 2 => Sirohydrochlorin. Precorrin 2 + NAD+ <=> Sirohydrochlorin + NADH + H+ (R03947, EC 1.3.1.76). Catalysed by precorrin-2 dehydrogenase: KQH81_13715.
3. Sirohydrochlorin => Cobalt-sirohydrochlorin. Reaction R05807. No gene is listed for this step.
4. Cobalt-sirohydrochlorin => Cobalt-factor III. Cobalt-sirohydrochlorin + S-Adenosyl-L-methionine <=> Cobalt-factor III + S-Adenosyl-L-homocysteine (R05808, EC 2.1.1.151). Catalysed by precorrin-2/cobalt-factor-2 C20-methyltransferase: cobI (KQH81_13740).
5. Cobalt-factor III => Cobalt-precorrin 4. S-Adenosyl-L-methionine + Cobalt-factor III + Reduced acceptor <=> S-Adenosyl-L-homocysteine + Cobalt-precorrin 4 + Acceptor (R11580, EC 2.1.1.272). Catalysed by precorrin-3B C17-methyltransferase / cobalt-factor III methyltransferase: cobJ (KQH81_13720).
6. Cobalt-precorrin 4 => Cobalt-precorrin 5A. Cobalt-precorrin 4 + S-Adenosyl-L-methionine <=> Cobalt-precorrin 5A + S-Adenosyl-L-homocysteine (R05810, EC 2.1.1.271). Catalysed by precorrin-4/cobalt-precorrin-4 C11-methyltransferase: cobM (KQH81_13735).
7. Cobalt-precorrin 5A => Cobalt-precorrin 5B. Cobalt-precorrin 5A + H2O <=> Cobalt-precorrin 5B + Acetaldehyde (R07772, EC 3.7.1.12). Catalysed by cobalt-precorrin 5A hydrolase: KQH81_13730.
8. Cobalt-precorrin 5B => Cobalt-precorrin 6. Cobalt-precorrin 5B + S-Adenosyl-L-methionine <=> Cobalt-precorrin 6 + S-Adenosyl-L-homocysteine (R07773, EC 2.1.1.195). Catalysed by cobalt-precorrin-5B (C1)-methyltransferase: cbiD (KQH81_00755).
9. Cobalt-precorrin 6 => Cobalt-dihydro-precorrin 6. Cobalt-precorrin 6 + NADH + H+ <=> Cobalt-dihydro-precorrin 6 + NAD+ (R05812, EC 1.3.1.106). Catalysed by precorrin-6A/cobalt-precorrin-6A reductase: cobK (KQH81_00750).
10. Cobalt-dihydro-precorrin 6 => Cobalt-precorrin 7. Cobalt-dihydro-precorrin 6 + S-Adenosyl-L-methionine <=> Cobalt-precorrin 7 + S-Adenosyl-L-homocysteine + CO2 (R07774, EC 2.1.1.196). Catalysed by precorrin-6B C5,15-methyltransferase / cobalt-precorrin-6B C5,C15-methyltransferase: cbiE (KQH81_00760).
11. Cobalt-precorrin 7 => Cobalt-precorrin 8. Cobalt-precorrin 7 + S-Adenosyl-L-methionine <=> Cobalt-precorrin 8 + S-Adenosyl-L-homocysteine (R07775, EC 2.1.1.289). Catalysed by precorrin-6B C5,15-methyltransferase / cobalt-precorrin-6B C5,C15-methyltransferase: cbiE.
12. Cobalt-precorrin 8 <=> Cobyrinate (R05814, EC 5.4.99.60). Catalysed by precorrin-8X/cobalt-precorrin-8 methylmutase: KQH81_00785.
13. Cobyrinate => Cob(II)yrinate a,c diamide. Cobyrinate + 2 L-Glutamine + 2 ATP + 2 H2O <=> Cob(II)yrinate a,c diamide + 2 L-Glutamate + 2 ADP + 2 Orthophosphate (R05815, EC 6.3.5.11). Catalysed by cobyrinic acid a,c-diamide synthase: KQH81_00765.

Reaction sequence 3 (genes listed for only part of it)
1. Uroporphyrinogen III => Precorrin 2. Reaction R03194 (cobA), as in step 1 of reaction sequence 2.
2. Precorrin 2 => Precorrin 3A. S-Adenosyl-L-methionine + Precorrin 2 <=> S-Adenosyl-L-homocysteine + Precorrin 3A + H+ (R03948, EC 2.1.1.130). Catalysed by precorrin-2/cobalt-factor-2 C20-methyltransferase: cobI.
3. Precorrin 3A => Precorrin 3B. Reaction R05217. No gene is listed for this step.
4. Precorrin 3B => Precorrin 4. S-Adenosyl-L-methionine + Precorrin 3B <=> S-Adenosyl-L-homocysteine + Precorrin 4 (R05180, EC 2.1.1.131). Catalysed by precorrin-3B C17-methyltransferase / cobalt-factor III methyltransferase: cobJ.
5. Precorrin 4 => Precorrin 5. S-Adenosyl-L-methionine + Precorrin 4 <=> S-Adenosyl-L-homocysteine + Precorrin 5 (R05181, EC 2.1.1.133). Catalysed by precorrin-4/cobalt-precorrin-4 C11-methyltransferase: cobM.
6. Precorrin 5 => Precorrin 6X. Reaction R05219. No gene is listed for this step.
7. Precorrin 6X => Precorrin 6Y. Precorrin 6Y + NADP+ <=> Precorrin 6X + NADPH + H+ (R05150, EC 1.3.1.54). Catalysed by precorrin-6A/cobalt-precorrin-6A reductase: cobK.
8. Precorrin 6Y => Precorrin 8X. 2 S-Adenosyl-L-methionine + Precorrin 6Y <=> 2 S-Adenosyl-L-homocysteine + Precorrin 8X + CO2 (R05149, EC 2.1.1.132). Catalysed by precorrin-6B C5,15-methyltransferase / cobalt-precorrin-6B C5,C15-methyltransferase: cbiE.
9. Precorrin 8X <=> Hydrogenobyrinate (R05177, EC 5.4.99.61). Catalysed by precorrin-8X/cobalt-precorrin-8 methylmutase: KQH81_00785.
10. Hydrogenobyrinate => Hydrogenobyrinate a,c diamide. Hydrogenobyrinate + 2 L-Glutamine + 2 ATP + 2 H2O <=> Hydrogenobyrinate a,c diamide + 2 Orthophosphate + 2 L-Glutamate + 2 ADP (R05224, EC 6.3.5.9). Catalysed by cobyrinic acid a,c-diamide synthase: KQH81_00765.
11. Hydrogenobyrinate a,c diamide => Cob(II)yrinate a,c diamide. Reaction R05227. No gene is listed for this step.

Reaction sequence 4 (genes listed for only part of it)
1. L-Glutamyl-tRNA(Glu) => (S)-4-Amino-5-oxopentanoate. L-Glutamyl-tRNA(Glu) + NADPH + H+ <=> (S)-4-Amino-5-oxopentanoate + tRNA(Glu) + NADP+ (R04109, EC 1.2.1.70). Catalysed by glutamyl-tRNA reductase: hemA (KQH81_13725).
2. (S)-4-Amino-5-oxopentanoate => 5-Aminolevulinate. 5-Aminolevulinate <=> (S)-4-Amino-5-oxopentanoate (R02272, EC 5.4.3.8). Catalysed by glutamate-1-semialdehyde 2,1-aminomutase: hemL (KQH81_13695).
3. 5-Aminolevulinate => Porphobilinogen. 2 5-Aminolevulinate <=> Porphobilinogen + 2 H2O (R00036, EC 4.2.1.24). Catalysed by porphobilinogen synthase: hemB (KQH81_13700).
4. Porphobilinogen => Hydroxymethylbilane. 4 Porphobilinogen + H2O <=> Hydroxymethylbilane + 4 Ammonia (R00084, EC 2.5.1.61). Catalysed by hydroxymethylbilane synthase: hemC (KQH81_13710).
5. Hydroxymethylbilane => Uroporphyrinogen III. Hydroxymethylbilane <=> Uroporphyrinogen III + H2O (R03165, EC 4.2.1.75). Catalysed by uroporphyrinogen III methyltransferase / synthase: cobA.
6. Uroporphyrinogen III => Precorrin 2. Reaction R03194 (cobA), as in step 1 of reaction sequence 2.
7. Precorrin 2 => Sirohydrochlorin. Reaction R03947 (KQH81_13715), as in step 2 of reaction sequence 2.
8. Sirohydrochlorin => Siroheme. Reaction R02864. No gene is listed for this step.

Further reactions
L-Glutamate => L-Glutamyl-tRNA(Glu). tRNA(Glu) + L-Glutamate + ATP <=> L-Glutamyl-tRNA(Glu) + Diphosphate + AMP (R05578, EC 6.1.1.17). Catalysed by glutamyl-tRNA synthetase: gltX (KQH81_14850).
Cob(I)yrinate a,c diamide => Adenosyl cobyrinate a,c diamide. Cob(I)yrinate a,c diamide + ATP <=> Adenosyl cobyrinate a,c diamide + Triphosphate (R05220, EC 2.5.1.17). Catalysed by cob(I)alamin adenosyltransferase: KQH81_09900; cob(I)alamin adenosyltransferase: cobO.
Cob(I)alamin => Cobamide coenzyme. ATP + Cob(I)alamin <=> Triphosphate + Cobamide coenzyme (R01492, EC 2.5.1.154, 2.5.1.17). Catalysed by cob(I)alamin adenosyltransferase: KQH81_09900; ethanolamine utilization cobalamin adenosyltransferase: KQH81_10405; cob(I)alamin adenosyltransferase: cobO.
Cobinamide => Adenosyl cobinamide. ATP + Cobinamide <=> Triphosphate + Adenosyl cobinamide (R07268, EC 2.5.1.17). Catalysed by cob(I)alamin adenosyltransferase: KQH81_09900; cob(I)alamin adenosyltransferase: cobO.

The pathway described above: Porphyrin metabolism - Clostridium cadaveris
KEGG pathway ccaa00860
Class: Metabolism > Metabolism of cofactors and vitamins

Modules complete in this genome
Cobalamin biosynthesis, cobyrinate a,c-diamide => cobalamin (M00122)
